Pyruvate metabolism in Sharpea azabuensis DSM 18934
Subsystem of EMBL GEMs Sharpea azabuensis DSM 18934, a genome-scale metabolic model of Sharpea azabuensis DSM 18934. It holds 9 reactions and 9 genes.
The model file names no subsystems; reactions are grouped by the subsystem or pathway that their identifiers have in BiGG, VMH, KEGG or MetaCyc, so a group may be only a fragment of its pathway.

- Acetate + ATP <=> Acetyl phosphate + ADP in the cytosol. Acetate kinase (EC 2.7.2.15), encoded by T529_RS0105660 [WP_033162648_1] or T529_RS0107180 [WP_033162935_1].
- Acetol + H+ + NADPH => (S)-Propane-1,2-diol + NADP+ in the cytosol. Aldose reductase (acetol), no gene assigned.
- L-Lactate <=> D-Lactate in the cytosol. Lactate racemase (EC 5.1.2.1), no gene assigned.
- D-Lactate + NAD+ <=> H+ + NADH + Pyruvate in the cytosol. D-lactate dehydrogenase (EC 1.1.1.28), encoded by T529_RS0100275 [WP_033161605_1].
- CoA + Pyruvate => Acetyl-CoA + Formate in the cytosol. Pyruvate formate lyase (EC 2.3.1.54), encoded by pflB [WP_033163539_1] or (T529_RS0101825 [WP_033161910_1] and T529_RS0101830 [WP_033161911_1]) or (pflA [WP_033163537_1] and pflB [WP_033163539_1]).
- Acetaldehyde + CoA + NAD+ <=> Acetyl-CoA + H+ + NADH in the cytosol. Acetaldehyde dehydrogenase (acetylating) (EC 1.2.1.10), encoded by adhE [WP_033162407_1].
- Acetate + Succinyl-CoA <=> Acetyl-CoA + Succinate in the cytosol. Succinyl-CoA:acetate CoA transferase (EC 2.8.3.18), no gene assigned.
- Acetaldehyde + H+ + NADH => Ethanol + NAD+ in the cytosol. Alcohol dehydrogenase  reverse rxn  acetaldehyde   ethanol (EC 1.1.1.71), encoded by T529_RS0100525 [WP_033161658_1].
- Ethanol + NAD+ <=> Acetaldehyde + H+ + NADH in the cytosol. Alcohol dehydrogenase (ethanol) (EC 1.1.1.71), encoded by T529_RS0100525 [WP_033161658_1].